L-methionine biosynthesis via salvage pathway in Trichophyton benhamiae CBS 112371

Class: Amino-acid biosynthesis. Proteins placed by automatic annotation (unreviewed entries).

Sub-pathway: S-methyl-5-thio-alpha-D-ribose 1-phosphate from S-methyl-5'-thioadenosine (phosphorylase route)
Step 1 of 1: S-methyl-5'-thioadenosine phosphorylase (EC 2.4.2.28). Genes: ARB_01964 (D4B0I9)
  S-methyl-5'-thioadenosine + phosphate = 5-(methylsulfanyl)-alpha-D-ribose 1-phosphate + adenine [RHEA:11852]

Sub-pathway: L-methionine from S-methyl-5-thio-alpha-D-ribose 1-phosphate
Step 1 of 6: S-methyl-5-thioribose-1-phosphate isomerase (EC 5.3.1.23). Genes: MRI1 (ARB_00968, D4AXP9)
  5-(methylsulfanyl)-alpha-D-ribose 1-phosphate = 5-(methylsulfanyl)-D-ribulose 1-phosphate [RHEA:19989]
Step 2 of 6: methylthioribulose 1-phosphate dehydratase (EC 4.2.1.109). Genes: MDE1 (ARB_00148, D4AVD5)
  5-(methylsulfanyl)-D-ribulose 1-phosphate = 5-methylsulfanyl-2,3-dioxopentyl phosphate + H2O [RHEA:15549]
